A KEGG organism pathway
Organism: Metabacillus sediminilitoris (Prokaryotes > Bacteria > Bacilli > Metabacillus)
Projected from a reference pathway through KEGG orthologs, so not all of it need apply to this organism.

Interactions and regulation (reference wiring, genes placed by orthology):
* GMB29_16780 [MMAB] activates Cob(II)alamin by binding.
* Cobamide coenzyme activates scpA/GMB29_18975 [MUT].
* Cobamide coenzyme binds meaB.
* meaB binds scpA/GMB29_18975 [MUT].

Genes:
* GMB29_16780: cob(I)yrinic acid a,c-diamide adenosyltransferase [K00798; EC 2.5.1.17]
* meaB (GMB29_18965): methylmalonyl Co-A mutase-associated GTPase MeaB [K07588; EC 3.6.5.-]
* scpA (GMB29_18970): methylmalonyl-CoA mutase [K01847; EC 5.4.99.2]
* GMB29_18975: hypothetical protein [K01847; EC 5.4.99.2]
* metH (GMB29_04720): methionine synthase [K00548; EC 2.1.1.13]

The pathway described above: Cobalamin transport and metabolism - Metabacillus sediminilitoris
KEGG pathway msem04980
Class: Organismal Systems > Digestive system
